pyrimidine ribonucleosides salvage II

Organism: Zea mays Il14H
Source: MaizeGDB_E2P2_Il14H E2P2 pathway table (computationally predicted pathway/genome database)

Reactions in order:
1. H+ + H2O + cytidine => uridine + ammonium (EC 3.5.4.5; CYTIDEAM2-RXN)
   enzyme: cytidine deaminase, encoded by Zm00028ab158830, Zm00028ab371190
2. uridine + H2O => D-ribofuranose + uracil (EC 3.2.2.3; URIDINE-NUCLEOSIDASE-RXN)
   enzyme: uridine nucleosidase, encoded by Zm00028ab032520, Zm00028ab040010, Zm00028ab181180

Genes (5): Zm00028ab158830, Zm00028ab371190, Zm00028ab032520, Zm00028ab040010, Zm00028ab181180

Identifier: PWY-6556
Pathway class: Pyrimidine Nucleotide Salvage; Pyrimidine Ribonucleoside Degradation
Evidence in the reference record: experimental

Summary (from the reference record of this pathway):
In plants, the pyrimidine nucleoside cytidine is first deaminated by cytidine deaminase to uridine [PMID 10024464, 10469156]. Uridine, also a pyrimidine nucleoside, is hydrolyzed by uridine nucleosidase to free the pyrimidine base uracil by removal of the sugar ribose group [PMID 19293370]. Both uracil and uridine can be scavenged to pyrimidine nucleotide via a salvage pathway. Alternatively, uracil can be further degraded to beta-alanine by releasing NH3 and CO2 in a three step reductive pathway (uracil degradation II (reductive)). Beta-alanine is a precursor of pentothenate and coenzyme A. In contrast, in E. coli and mammals, uridine is converted by uridine phosphorylase to the free uracil base and a phosphorylated ribose (pyrimidine ribonucleosides degradation I).
